Organism: Corymbia citriodora

Inferred computationally, by protein orthology, from the curated rice pathway; names of forms and residue numbers follow that pathway's proteins.

Steps in order:

Step 1. threonine ammonia-lyase
Equation: L-Thr -> 2OBUTA + NH3
Compartment: cytosol
Enzyme or catalyst: Homologues of cysteine synthase (LOC_OS03G50510.1), threonine deaminase activity (EC 4.3.1.19)
Where:
  L-Thr = L-threonine zwitterion
  2OBUTA = 2-oxobutanoate
  Homologues of cysteine synthase (LOC_OS03G50510.1) = any of gene-BT93_A1148, gene-BT93_A1146, gene-BT93_A1149
Followed by: step 2

Step 2. acetolactate synthase
Equation: 2OBUTA + PYR -> 2-aceto-2-hydroxy-butyrate + CO2
Compartment: cytosol
Enzyme or catalyst: acetolactate synthase, acetolactate synthase activity (EC 2.2.1.6)
Where:
  PYR = pyruvate
  2-aceto-2-hydroxy-butyrate = (S)-2-acetyl-2-hydroxybutanoic acid
  acetolactate synthase = any of gene-BT93_L1226, Homologues of Indole-3-pyruvic acid decarboxylase (LOC_OS07G49250.1), gene-BT93_K1608, Homologues of tartronate-semialdehyde synthase
  Homologues of Indole-3-pyruvic acid decarboxylase (LOC_OS07G49250.1) = any of gene-BT93_I0953, gene-BT93_K0394, gene-BT93_I0954, gene-BT93_J1285, gene-BT93_I0955, gene-BT93_D1061, gene-BT93_K0393
  Homologues of tartronate-semialdehyde synthase = any of gene-BT93_I0953, gene-BT93_K0394, gene-BT93_I0954, gene-BT93_J1285, gene-BT93_I0955, gene-BT93_D1061, gene-BT93_K0393
Followed by: step 3

Step 3. ketol-acid reductoisomerase
Equation: 2-aceto-2-hydroxy-butyrate + NADPH + H+ -> 2,3-dihydroxy-3-methylvalerate + NADP+
Compartment: cytosol
Enzyme or catalyst: Homologues of ketol-acid reductoisomerase (LOC_OS05G49800.1), ketol-acid reductoisomerase activity (EC 1.1.1.86)
Where:
  2,3-dihydroxy-3-methylvalerate = (2R,3R)-2,3-dihydroxy-3-methylpentanoic acid
  Homologues of ketol-acid reductoisomerase (LOC_OS05G49800.1) = any of gene-BT93_L3775, gene-BT93_K1898
Followed by: step 4

Step 4. dihydroxy-acid dehydratase
Equation: 2,3-dihydroxy-3-methylvalerate -> 2-keto-3-methyl-valerate + H2O
Compartment: cytosol
Enzyme or catalyst: Homologues of dihydroxy-acid dehydratase (LOC_OS08G44530.1), dihydroxy-acid dehydratase activity (EC 4.2.1.9)
Where:
  2-keto-3-methyl-valerate = (S)-3-methyl-2-oxovaleric acid
  Homologues of dihydroxy-acid dehydratase (LOC_OS08G44530.1) = any of gene-BT93_J0040, gene-BT93_H1616
Followed by: step 5

Step 5. branched-chain amino acid aminotransferase
Equation: 2-keto-3-methyl-valerate + L-Glu -> L-Ile + 2OG
Compartment: cytosol
Enzyme or catalyst: gene-BT93_I0447, branched-chain-amino-acid:2-oxoglutarate transaminase activity (EC 2.6.1.42)
Where:
  L-Glu = L-glutamate(1-)
  L-Ile = L-isoleucine zwitterion
  2OG = 2-oxoglutarate(2-)

Participating genes (17): gene-BT93_A1146, gene-BT93_A1148, gene-BT93_A1149, gene-BT93_D1061, gene-BT93_H1616, gene-BT93_I0447, gene-BT93_I0953, gene-BT93_I0954, gene-BT93_I0955, gene-BT93_J0040, gene-BT93_J1285, gene-BT93_K0393, gene-BT93_K0394, gene-BT93_K1608, gene-BT93_K1898, gene-BT93_L1226, gene-BT93_L3775

Name of the pathway: Isoleucine biosynthesis from threonine
Plant Reactome R-CCI-1119460; GO: L-isoleucine biosynthetic process (GO:1901705)

Part of: Amino acid biosynthesis